Organism: Pisum sativum
Source: MapMan bin assignment (PLAZA 5.0)

Genes assigned to this bin (2):
- Psat1g000080
- Psat1g098680

MapMan bin: RNA processing > RNA surveillance > mRNA deadenylation-dependent decay > mRNA decapping complex > hydrolase component DCP2
Identifier: 16.4.2.2.2
Parent bin: RNA processing > RNA surveillance > mRNA deadenylation-dependent decay > mRNA decapping complex
